L-lysine biosynthesis via AAA pathway in Psychroflexus halocasei

Class: Amino-acid biosynthesis. Proteins placed by automatic annotation (unreviewed entries).

Sub-pathway: L-lysine from L-alpha-aminoadipate (fungal route)
Step 3 of 3: saccharopine dehydrogenase (NAD(+), L-lysine-forming) (EC 1.5.1.7). Genes: SAMN05421540_102120 (A0A1H3WS20)
  L-saccharopine + NAD(+) + H2O = L-lysine + 2-oxoglutarate + NADH + H(+) [RHEA:12440]
